Organism: Gossypium raimondii

Inferred computationally, by protein orthology, from the curated rice pathway; names of forms and residue numbers follow that pathway's proteins.

Steps, following the curated links (steps without a link are placed after those that make their inputs):

Reaction 1: Conversion of L-Phe into phenylpyruvate utilizing 2-oxo-glutarate
Reaction: L-Phe + 2OG => L-Glu + phenylpyruvate
Takes place in: cytosol
Where:
  L-Phe = L-phenylalanine zwitterion
  2OG = 2-oxoglutarate(2-)
  L-Glu = L-glutamate(1-)
  phenylpyruvate = keto-phenylpyruvic acid

Reaction 2: Conversion of cytosolic phenylpyruvate into phenylacetaldehyde
Reaction: phenylpyruvate => CO2 + Phenylacetaldehyde
Takes place in: cytosol
Catalysed by: Homologues of PDC2, phenylpyruvate decarboxylase activity (EC 4.1.1.43)
Where:
  Homologues of PDC2 = any of LOC105799966, LOC105799965, B456_011G033400, LOC105789937
Follows, from another pathway: aromatic amino acid transferase
Leads to: step 3

Reaction 3: Conversion of cytosolic phenylacetaldehyde into phenylethanol
Reaction: Phenylacetaldehyde + NADH => NAD+ + 2-phenylethanol
Takes place in: cytosol
Catalysed by: Homologues of ADH, alcohol dehydrogenase (NAD+) activity (EC 1.1.1.1)
Where:
  Homologues of ADH = any of LOC105797084, LOC105797087, LOC105800905, LOC105797077, LOC105798735, LOC105802323, LOC105797078, LOC105786169, LOC105798734

Genes (13): B456_011G033400, LOC105786169, LOC105789937, LOC105797077, LOC105797078, LOC105797084, LOC105797087, LOC105798734, LOC105798735, LOC105799965, LOC105799966, LOC105800905, LOC105802323

These steps make up the pathway: Phenylalanine degradation III
Plant Reactome R-GRA-1119267; GO: L-phenylalanine catabolic process (GO:0006559)

Part of: Amino acid catabolism